# Phytohormone action > signalling peptides > NCRP (non-cysteine-rich-peptide) category > phytosulfokine activity > pythosulfokine peptide receptor (PSKR)

Organism: Setaria viridis
Source: MapMan bin assignment (PLAZA 5.0)

Genes assigned to this bin (4):
- LOC117863214 (phytosulfokine receptor 1)
- LOC117841983 (phytosulfokine receptor 2)
- LOC117848768 (phytosulfokine receptor 1)
- LOC117835347 (phytosulfokine receptor 1)

Identifier: 11.10.1.2.2
Parent bin: Phytohormone action > signalling peptides > NCRP (non-cysteine-rich-peptide) category > phytosulfokine activity
